Organism: Bordetella genomosp. 8. Proteins placed by automatic annotation (unreviewed entries).

Sub-pathway: phenylpyruvate from prephenate
Step 1 of 1: prephenate dehydratase (EC 4.2.1.51); chorismate mutase (EC 5.4.99.5). Genes: CAL12_18940 (A0A1W6YP39)
  prephenate + H(+) = 3-phenylpyruvate + CO2 + H2O [RHEA:21648]
  chorismate = prephenate [RHEA:13897]

Pathway: L-phenylalanine biosynthesis (amino-acid biosynthesis) in Bordetella genomosp. 8.
